L-tryptophan biosynthesis in Legionella shakespearei DSM 23087

Class: Amino-acid biosynthesis. Proteins placed by automatic annotation (unreviewed entries).

Sub-pathway: L-tryptophan from chorismate
Step 1 of 5: anthranilate synthase (EC 4.1.3.27). Genes: trpE (Lsha_2079, A0A0W0YQB3)
  chorismate + L-glutamine = anthranilate + pyruvate + L-glutamate + H(+) [RHEA:21732]
Step 2 of 5: anthranilate phosphoribosyltransferase (EC 2.4.2.18). Genes: trpD (Lsha_1511, A0A0W0YV86)
  N-(5-phospho-beta-D-ribosyl)anthranilate + diphosphate = 5-phospho-alpha-D-ribose 1-diphosphate + anthranilate [RHEA:11768]
Step 3 of 5: phosphoribosylanthranilate isomerase (EC 5.3.1.24). Genes: trpF (Lsha_1935, A0A0W0YQV9)
  N-(5-phospho-beta-D-ribosyl)anthranilate = 1-(2-carboxyphenylamino)-1-deoxy-D-ribulose 5-phosphate [RHEA:21540]
Step 4 of 5: indole-3-glycerol-phosphate synthase (EC 4.1.1.48). Genes: trpC (Lsha_1510, A0A0W0YV92)
  1-(2-carboxyphenylamino)-1-deoxy-D-ribulose 5-phosphate + H(+) = (1S,2R)-1-C-(indol-3-yl)glycerol 3-phosphate + CO2 + H2O [RHEA:23476]
Step 5 of 5: tryptophan synthase (EC 4.2.1.20). Genes: trpA (Lsha_1933, A0A0W0YQU3), trpB (Lsha_1934, A0A0W0YRV5)
  (1S,2R)-1-C-(indol-3-yl)glycerol 3-phosphate + L-serine = D-glyceraldehyde 3-phosphate + L-tryptophan + H2O [RHEA:10532]
